# Glycerolipid metabolism - Rhizorhabdus dicambivorans
KEGG pathway rdi00561
Organism: Rhizorhabdus dicambivorans (Prokaryotes > Bacteria > Alphaproteobacteria > Rhizorhabdus)
Projected from a reference pathway through KEGG orthologs, so not all of it need apply to this organism.
Class: Metabolism > Lipid metabolism

[Reactions]
  1-Acyl-sn-glycerol 3-phosphate => Phosphatidate. Phosphatidate + CoA <=> 1-Acyl-sn-glycerol 3-phosphate + Acyl-CoA (R02241, EC 2.3.1.51). Catalysed by 1-acyl-sn-glycerol-3-phosphate acyltransferase: CMV14_00860.
  Acyl phosphate + sn-Glycerol 3-phosphate => 1-Acyl-sn-glycerol 3-phosphate. Acyl phosphate + sn-Glycerol 3-phosphate <=> 1-Acyl-sn-glycerol 3-phosphate + Orthophosphate (R12241, EC 2.3.1.275). Catalysed by acyl phosphate:glycerol-3-phosphate acyltransferase: plsY (CMV14_22880).
  1,2-Diacyl-sn-glycerol => 1,2-Diacyl-3-alpha-D-glucosyl-sn-glycerol. UDP-glucose + 1,2-Diacyl-sn-glycerol <=> UDP + 1,2-Diacyl-3-alpha-D-glucosyl-sn-glycerol (R10850, EC 2.4.1.337). Catalysed by 1,2-diacylglycerol 3-alpha-glucosyltransferase/glucuronosyltransferase: CMV14_11110.
  D-Glyceraldehyde <=> D-Glycerate. D-Glyceraldehyde + NAD+ + H2O <=> D-Glycerate + NADH + H+ (R01752, EC 1.2.1.3). Catalysed by aldehyde dehydrogenase (NAD+): CMV14_05915, CMV14_08190, CMV14_09730, CMV14_09895, CMV14_09970, CMV14_16900, CMV14_20795.
  D-Glycerate => 3-Phospho-D-glycerate. ATP + D-Glycerate <=> ADP + 3-Phospho-D-glycerate (R01514, EC 2.7.1.31). Catalysed by D-glycerate 3-kinase: CMV14_04970, CMV14_16875.
  Acyl-[acyl-carrier protein] => Acyl phosphate. Acyl-[acyl-carrier protein] + Orthophosphate <=> Acyl phosphate + Acyl-carrier protein (R12240, EC 2.3.1.274). Catalysed by phosphate acyltransferase: CMV14_21640.
